Organism: Malurus elegans. Proteins placed by automatic annotation (unreviewed entries).

Sub-pathway: selenocysteinyl-tRNA(Sec) from L-seryl-tRNA(Sec) (archaeal/eukaryal route)
Step 2 of 2: O-phospho-L-seryl-tRNA(Sec):L-selenocysteinyl-tRNA synthase (EC 2.9.1.2). Genes: Sepsecs (MALELE_R03607, A0A7K6GFT2)
  O-phospho-L-seryl-tRNA(Sec) + selenophosphate + H2O = L-selenocysteinyl-tRNA(Sec) + 2 phosphate [RHEA:25041]

Pathway: selenocysteinyl-tRNA(Sec) biosynthesis (aminoacyl-trna biosynthesis) in Malurus elegans.
